Pathway: Lysine degradation - Sulfuriferula plumbiphila
KEGG pathway splb00310
Organism: Sulfuriferula plumbiphila (Prokaryotes > Bacteria > Betaproteobacteria > Sulfuriferula)
Derived from the reference map by orthology, which does not show that the pathway is active here.
Class: Metabolism > Amino acid metabolism

Reactions
* [Dihydrolipoyllysine-residue succinyltransferase] S-glutaryldihydrolipoyllysine => Glutaryl-CoA. Glutaryl-CoA + Enzyme N6-(dihydrolipoyl)lysine <=> CoA + [Dihydrolipoyllysine-residue succinyltransferase] S-glutaryldihydrolipoyllysine (R02571, EC 2.3.1.61). Catalysed by 2-oxoglutarate dehydrogenase E2 component (dihydrolipoamide succinyltransferase): sucB (SFPGR_12190).
* Enzyme N6-(dihydrolipoyl)lysine => Enzyme N6-(lipoyl)lysine. Enzyme N6-(dihydrolipoyl)lysine + NAD+ <=> Enzyme N6-(lipoyl)lysine + NADH + H+ (R07618, EC 1.8.1.4). Catalysed by dihydrolipoyl dehydrogenase: SFPGR_15360, SFPGR_16480, lpdA (SFPGR_02170).
